Organism: Davidia involucrata
Source: MapMan bin assignment (PLAZA 5.0)

Genes assigned to this bin (1):
- Dinv34822

MapMan bin: Cell cycle organisation > organelle division > plastid division > peptidoglycan system > UDP-N-acetylmuramic acid formation > enzyme MurB
Identifier: 13.6.1.8.1.2
Parent bin: Cell cycle organisation > organelle division > plastid division > peptidoglycan system > UDP-N-acetylmuramic acid formation
